A KEGG organism pathway
Organism: Tsukamurella sp. PLM1 (Prokaryotes > Bacteria > Actinomycetota > Tsukamurella)
Genes are placed on KEGG's reference pathway by orthology. The organism may not use every step.

Reaction sequence 1 (genes listed for only part of it):
(1) D-Glucose 1-phosphate => dTDP-glucose. Reaction R02328. No gene is listed for this step.
(2) dTDP-glucose => dTDP-4-oxo-6-deoxy-D-glucose. dTDP-glucose <=> dTDP-4-oxo-6-deoxy-D-glucose + H2O (R06513, EC 4.2.1.46). Catalysed by dTDP-glucose 4,6-dehydratase: MTP03_42650.
(3) dTDP-4-oxo-6-deoxy-D-glucose <=> dTDP-4-dehydro-beta-L-rhamnose (R06514, EC 5.1.3.13). Catalysed by dTDP-4-dehydrorhamnose 3,5-epimerase: MTP03_42630.
(4) dTDP-4-dehydro-beta-L-rhamnose => dTDP-L-rhamnose. dTDP-L-rhamnose + NADP+ <=> dTDP-4-dehydro-beta-L-rhamnose + NADPH + H+ (R02777, EC 1.1.1.133). Catalysed by dTDP-4-dehydrorhamnose reductase: rmlD (MTP03_36550).

Name of this pathway: Polyketide sugar unit biosynthesis - Tsukamurella sp. PLM1
KEGG pathway tsd00523
Class: Metabolism > Metabolism of terpenoids and polyketides
